Photosynthesis > photophosphorylation > linear electron flow > ferredoxin-NADP reductase (FNR) activity > FNR membrane-tethering > FNR-recruitment protein (TROL)
Lotus japonicus, MapMan bin assignment (MapMan store resource 543)

Identifier: 1.1.5.2.2.1
Parent bin: Photosynthesis > photophosphorylation > linear electron flow > ferredoxin-NADP reductase (FNR) activity > FNR membrane-tethering

Genes assigned to this bin (1):
- lotjagi3g1v0393600
